Menaquinone biosynthesis in Insolitispirillum peregrinum

Class: Quinol/quinone metabolism. Proteins placed by automatic annotation (unreviewed entries).

Sub-pathway: menaquinol from 1,4-dihydroxy-2-naphthoate
Step 2 of 2: demethylmenaquinone methyltransferase (EC 2.1.1.163); 2-methoxy-6-polyprenyl-1,4-benzoquinol methylase (EC 2.1.1.201). Genes: ubiE (SAMN05421779_104332, A0A1N7MSW4)
  a 2-demethylmenaquinol + S-adenosyl-L-methionine = a menaquinol + S-adenosyl-L-homocysteine + H(+) [RHEA:42640]
  a 2-methoxy-6-(all-trans-polyprenyl)benzene-1,4-diol + S-adenosyl-L-methionine = a 5-methoxy-2-methyl-3-(all-trans-polyprenyl)benzene-1,4-diol + S-adenosyl-L-homocysteine + H(+) [RHEA:28286]
